1-deoxy-D-xylulose 5-phosphate biosynthesis in Lichenicola cladoniae

Class: Metabolic intermediate biosynthesis. Proteins placed by automatic annotation (unreviewed entries).

Sub-pathway: 1-deoxy-D-xylulose 5-phosphate from D-glyceraldehyde 3-phosphate and pyruvate
Step 1 of 1: 1-deoxy-D-xylulose-5-phosphate synthase (EC 2.2.1.7). Genes: dxs (HN018_02140, A0A6M8HL46), dxs (HN018_17605, A0A6M8HTK2)
  D-glyceraldehyde 3-phosphate + pyruvate + H(+) = 1-deoxy-D-xylulose 5-phosphate + CO2 [RHEA:12605]
